IMP biosynthesis via salvage pathway in Flavobacterium franklandianum

Class: Purine metabolism. Proteins placed by automatic annotation (unreviewed entries).

Sub-pathway: IMP from hypoxanthine
Step 1 of 1: hypoxanthine phosphoribosyltransferase (EC 2.4.2.8). Genes: hpt (FNW17_03805, A0A553CQS8)
  IMP + diphosphate = hypoxanthine + 5-phospho-alpha-D-ribose 1-diphosphate [RHEA:17973]
  GMP + diphosphate = guanine + 5-phospho-alpha-D-ribose 1-diphosphate [RHEA:25424]
